Clusters of the STRING functional association network
Organism: Pseudozyma hubeiensis SY62

Mixed, incl. Actomyosin contractile ring assembly, and Calcium-mediated signaling: PHSY_000445, PHSY_000918, PHSY_002489, PHSY_002643, PHSY_003625, PHSY_004242, PHSY_004892, PHSY_005354, PHSY_002233, PHSY_003031, PHSY_003366, PHSY_006659, PHSY_006922, PHSY_004554, PHSY_005241, PHSY_006602, PHSY_007318
Actomyosin contractile ring assembly, and DJ-1/PfpI: PHSY_002489, PHSY_003625, PHSY_004242, PHSY_003366, PHSY_006659
Calcineurin complex, and Calcineurin activates NFAT: PHSY_000918, PHSY_003031, PHSY_004554, PHSY_006602, PHSY_007318
F-BAR domain, and GTPase activation: PHSY_002397, PHSY_002258, PHSY_002583, PHSY_003885, PHSY_004344
Mixed, incl. Cleavage in ITS2 between 5.8S rRNA and LSU-rRNA of tricistronic rRNA transcript (SSU-rRNA, 5.8S rRNA, LSU-rRNA), and HPP family: PHSY_001162, PHSY_002716, PHSY_003575, PHSY_005343, PHSY_002067, PHSY_005294, PHSY_005846, PHSY_006115, PHSY_006389, PHSY_006674, PHSY_006064
Cleavage in ITS2 between 5.8S rRNA and LSU-rRNA of tricistronic rRNA transcript (SSU-rRNA, 5.8S rRNA, LSU-rRNA), and HPP family: PHSY_003575, PHSY_005343, PHSY_002067, PHSY_006389, PHSY_006064
Tuberculosis, and Myosin binding: PHSY_000227, PHSY_002071, PHSY_002594, PHSY_002691, PHSY_003968
Signal: PHSY_002081, PHSY_003852, PHSY_005673, PHSY_006142, PHSY_007076
mRNA surveillance pathway, and Phosphatase regulator activity: PHSY_000045, PHSY_000061, PHSY_000604, PHSY_000539, PHSY_000702, PHSY_000653, PHSY_000712, PHSY_001321, PHSY_001412, PHSY_001563, PHSY_001844, PHSY_001748, PHSY_001820, PHSY_002369, PHSY_002731, PHSY_002781, PHSY_003003, PHSY_003093, PHSY_003153, PHSY_003452, PHSY_000280, PHSY_004098, PHSY_004051, PHSY_004086, PHSY_001120, PHSY_001175, PHSY_004552, PHSY_004513, PHSY_004688, PHSY_001554, PHSY_005027, PHSY_005035, PHSY_004998, CLP1, PHSY_005264, PHSY_005465, PHSY_005827, PHSY_002523, PHSY_006176, PHSY_003021, PHSY_006550, PHSY_006514, PHSY_006658, PHSY_003513, PHSY_006844, PHSY_006862, PHSY_007234, PHSY_004519, PHSY_005131, PHSY_005488, PHSY_005669, PHSY_006014, PHSY_006039, PHSY_006657, PHSY_007353
Mixed, incl. mRNA cleavage factor complex, and Phosphatase regulator activity: PHSY_000045, PHSY_000061, PHSY_000539, PHSY_000702, PHSY_000653, PHSY_000712, PHSY_001321, PHSY_001412, PHSY_001563, PHSY_001748, PHSY_001820, PHSY_002369, PHSY_002731, PHSY_002781, PHSY_003003, PHSY_003153, PHSY_003452, PHSY_000280, PHSY_004098, PHSY_004051, PHSY_004086, PHSY_001120, PHSY_001175, PHSY_004513, PHSY_004688, PHSY_001554, PHSY_005027, PHSY_005035, CLP1, PHSY_005264, PHSY_005465, PHSY_002523, PHSY_006176, PHSY_003021, PHSY_003513, PHSY_006844, PHSY_006862, PHSY_007234, PHSY_004519, PHSY_005131, PHSY_005488, PHSY_005669, PHSY_006014, PHSY_006039, PHSY_007353
Phosphatase regulator activity, and Serine/Threonine protein phosphatase PP2A-like: PHSY_000539, PHSY_000653, PHSY_001412, PHSY_001820, PHSY_002731, PHSY_003003, PHSY_003452, PHSY_004051, PHSY_004086, PHSY_004513, PHSY_004688, PHSY_001554, PHSY_005027, PHSY_005465, PHSY_002523, PHSY_006176, PHSY_006844, PHSY_006862, PHSY_007234, PHSY_004519, PHSY_005131, PHSY_006039
Magnesium-dependent protein serine/threonine phosphatase complex, and Cyclin A/B1/B2 associated events during G2/M transition: PHSY_000653, PHSY_001820, PHSY_003003, PHSY_003452, PHSY_004513, PHSY_004688, PHSY_001554, PHSY_005027, PHSY_005465, PHSY_006176, PHSY_007234, PHSY_004519, PHSY_005131, PHSY_006039
Protein phosphatase 4 complex, and PTPA superfamily: PHSY_000653, PHSY_003003, PHSY_004513, PHSY_004688, PHSY_006039
CTLA4 inhibitory signaling, and Serine esterase: PHSY_001554, PHSY_005027, PHSY_005465, PHSY_007234, PHSY_005131
Histone-lysine N-methyltransferase activity: PHSY_002966, PHSY_003062, PHSY_003380, PHSY_006112, PHSY_006876
mRNA cleavage factor complex, and Zinc finger: PHSY_000045, PHSY_000061, PHSY_000712, PHSY_001321, PHSY_001563, PHSY_001748, PHSY_002369, PHSY_002781, PHSY_003153, PHSY_000280, PHSY_004098, PHSY_001120, PHSY_001175, PHSY_005035, CLP1, PHSY_005264, PHSY_003021, PHSY_003513, PHSY_005488, PHSY_005669, PHSY_006014, PHSY_007353
mRNA cleavage factor complex, and Suppressor of forked: PHSY_000061, PHSY_000712, PHSY_001563, PHSY_001748, PHSY_002781, PHSY_003153, PHSY_004098, PHSY_001120, PHSY_001175, PHSY_005035, CLP1, PHSY_005264, PHSY_003513, PHSY_005488, PHSY_005669, PHSY_006014, PHSY_007353
mRNA cleavage involved in mRNA processing: PHSY_001563, PHSY_003153, PHSY_004098, PHSY_001175, PHSY_003513
Processing of Intronless Pre-mRNAs: PHSY_000712, PHSY_001748, PHSY_002781, PHSY_005035, PHSY_005669
Mixed, incl. Ubiquitin carboxyl-terminal hydrolase, and Catabolite repression: PHSY_003093, PHSY_004998, PHSY_005827, PHSY_006550, PHSY_006514
Mixed, incl. Folate biosynthesis, and Mitochondrial substrate/solute carrier: PHSY_001134, PHSY_000449, PHSY_000520, PHSY_005391, PHSY_007079
Mixed, incl. Protein kinase CK2 complex, and Lysine-acetylated histone binding: PHSY_000453, PHSY_001440, PHSY_002772, PHSY_003013, PHSY_003761, PHSY_004062, PHSY_004655, PHSY_004758, PHSY_001876, PHSY_007134, PHSY_007179
Protein kinase CK2 complex, and Lysine-acetylated histone binding: PHSY_000453, PHSY_001440, PHSY_004655, PHSY_004758, PHSY_001876, PHSY_007179
Transcription export complex 2, and SAC3/GANP/THP3, conserved domain: PHSY_001361, PHSY_001396, PHSY_002284, PHSY_002381, PHSY_003891, PHSY_006633
Mixed, incl. SAGA-type complex, and Post-translational protein targeting to endoplasmic reticulum membrane: PHSY_000032, PHSY_000088, PHSY_000374, PHSY_000333, PHSY_000414, PHSY_000511, PHSY_000565, PHSY_000522, PHSY_001048, PHSY_001076, PHSY_001459, PHSY_001573, PHSY_001744, PHSY_001735, PHSY_002095, PHSY_002010, PHSY_002290, PHSY_002588, PHSY_002621, PHSY_002938, PHSY_002944, PHSY_002985, PHSY_003050, PHSY_003435, PHSY_003530, PHSY_003646, PHSY_000763, PHSY_004216, PHSY_004267, PHSY_004656, PHSY_001644, PHSY_005060, PHSY_005132, PHSY_002313, PHSY_002373, PHSY_005585, PHSY_005859, PHSY_006047, PHSY_006354, PHSY_006504, PHSY_006392, PHSY_006640, PHSY_006497, PHSY_006752, PHSY_006965, PHSY_007086, PHSY_007093, PHSY_007114, PHSY_007246, PHSY_007272, PHSY_007210, PHSY_004045, PHSY_007411, PHSY_004464, PHSY_004835, PHSY_005398, PHSY_005769
Mixed, incl. SAGA-type complex, and Metallopeptidase, catalytic domain superfamily: PHSY_000032, PHSY_000088, PHSY_000374, PHSY_000333, PHSY_000414, PHSY_000511, PHSY_000565, PHSY_001048, PHSY_001459, PHSY_001744, PHSY_001735, PHSY_002095, PHSY_002010, PHSY_002290, PHSY_002588, PHSY_002938, PHSY_002944, PHSY_002985, PHSY_003050, PHSY_003435, PHSY_003530, PHSY_003646, PHSY_000763, PHSY_004216, PHSY_004267, PHSY_004656, PHSY_005060, PHSY_005132, PHSY_002313, PHSY_005585, PHSY_005859, PHSY_006354, PHSY_006504, PHSY_006392, PHSY_006640, PHSY_006497, PHSY_006752, PHSY_006965, PHSY_007086, PHSY_007246, PHSY_007272, PHSY_007210, PHSY_004045, PHSY_007411, PHSY_004464, PHSY_004835, PHSY_005398, PHSY_005769
Mixed, incl. SAGA-type complex, and Metallopeptidase, catalytic domain superfamily: PHSY_000032, PHSY_000374, PHSY_000333, PHSY_000511, PHSY_000565, PHSY_001048, PHSY_001459, PHSY_001735, PHSY_002010, PHSY_002290, PHSY_002588, PHSY_002944, PHSY_003050, PHSY_003435, PHSY_003530, PHSY_003646, PHSY_000763, PHSY_004216, PHSY_004267, PHSY_004656, PHSY_005060, PHSY_005132, PHSY_002313, PHSY_005859, PHSY_006504, PHSY_006392, PHSY_006640, PHSY_006497, PHSY_006752, PHSY_006965, PHSY_007086, PHSY_007246, PHSY_007272, PHSY_007210, PHSY_004045, PHSY_004464, PHSY_004835, PHSY_005398, PHSY_005769
Mixed, incl. SAGA-type complex, and Ferritin-like domain: PHSY_000032, PHSY_000374, PHSY_000333, PHSY_000511, PHSY_000565, PHSY_001459, PHSY_001735, PHSY_002010, PHSY_002290, PHSY_002944, PHSY_003435, PHSY_003530, PHSY_003646, PHSY_000763, PHSY_004216, PHSY_004267, PHSY_004656, PHSY_005060, PHSY_005132, PHSY_005859, PHSY_006504, PHSY_006392, PHSY_006640, PHSY_006497, PHSY_006965, PHSY_007086, PHSY_007246, PHSY_007272, PHSY_004045, PHSY_004835, PHSY_005398, PHSY_005769
Mixed, incl. SAGA-type complex, and Forkhead domain: PHSY_000032, PHSY_000374, PHSY_000333, PHSY_000511, PHSY_000565, PHSY_001459, PHSY_003435, PHSY_003530, PHSY_003646, PHSY_000763, PHSY_004216, PHSY_004267, PHSY_004656, PHSY_005132, PHSY_005859, PHSY_006504, PHSY_006392, PHSY_006640, PHSY_006497, PHSY_006965, PHSY_007086, PHSY_007246, PHSY_007272, PHSY_004045, PHSY_004835, PHSY_005398, PHSY_005769
Mixed, incl. SAGA-type complex, and Forkhead domain: PHSY_000032, PHSY_000333, PHSY_000511, PHSY_000565, PHSY_001459, PHSY_003435, PHSY_003530, PHSY_003646, PHSY_000763, PHSY_004267, PHSY_005132, PHSY_005859, PHSY_006504, PHSY_006392, PHSY_006640, PHSY_006497, PHSY_006965, PHSY_007246, PHSY_007272, PHSY_004835, PHSY_005398, PHSY_005769
SAGA-type complex, and Polynucleotide phosphatase activity: PHSY_000032, PHSY_000333, PHSY_000511, PHSY_000565, PHSY_001459, PHSY_003435, PHSY_003530, PHSY_003646, PHSY_000763, PHSY_004267, PHSY_005132, PHSY_006504, PHSY_006640, PHSY_006965, PHSY_007246, PHSY_005398, PHSY_005769
SAGA-type complex: PHSY_000333, PHSY_000511, PHSY_000565, PHSY_003530, PHSY_003646, PHSY_004267, PHSY_005132, PHSY_006504, PHSY_006640, PHSY_006965, PHSY_005398
SAGA-type complex: PHSY_000511, PHSY_000565, PHSY_003530, PHSY_004267, PHSY_005132, PHSY_005398
Collagen chain trimerization, and Peptidase M43, pregnancy-associated plasma-A: PHSY_001048, PHSY_003050, PHSY_002313, PHSY_006752, PHSY_007210
Mixed, incl. RTA-like protein, and Cell adhesion: PHSY_000088, PHSY_000414, PHSY_001744, PHSY_002095, PHSY_005585, PHSY_007411
Post-translational protein targeting to membrane, translocation: PHSY_000522, PHSY_001573, PHSY_002621, PHSY_001644, PHSY_002373, PHSY_007114
Mixed, incl. SUR7/PalI family, and PX domain-containing protein YPR097W-like: PHSY_001063, PHSY_002207, PHSY_002185, PHSY_003122, PHSY_003218, PHSY_004048, PHSY_004190
Mixed, incl. Histone deacetylation, and Histone deacetylase domain: PHSY_000258, PHSY_000490, PHSY_000654, PHSY_000704, PHSY_001051, PHSY_002132, PHSY_002261, PHSY_002260, PHSY_003009, PHSY_003274, PHSY_003386, PHSY_003903, PHSY_004061, PHSY_004473, PHSY_001714, PHSY_005227, PHSY_005505, PHSY_005820, PHSY_006005, PHSY_006342, PHSY_007091, PHSY_007013, PHSY_005943, PHSY_007473
Histone deacetylation, and Histone deacetylase domain: PHSY_000258, PHSY_000490, PHSY_000654, PHSY_000704, PHSY_001051, PHSY_002132, PHSY_002261, PHSY_002260, PHSY_003386, PHSY_003903, PHSY_004061, PHSY_004473, PHSY_005227, PHSY_005505, PHSY_007091, PHSY_007013, PHSY_005943, PHSY_007473
GTP hydrolysis and joining of the 60S ribosomal subunit: PHSY_000329, RPS1, PHSY_000395, PHSY_000385, PHSY_000518, PHSY_000519, PHSY_000836, PHSY_000978, PHSY_001353, PHSY_001329, PHSY_001272, PHSY_001608, PHSY_001747, PHSY_002346, PHSY_002356, PHSY_002347, PHSY_002669, PHSY_003029, PHSY_003059, PHSY_003018, PHSY_003335, RPS0, PHSY_003514, PHSY_003445, PHSY_000682, PHSY_003921, PHSY_004063, PHSY_000773, PHSY_001045, PHSY_004510, PHSY_004511, PHSY_005054, PHSY_004932, PHSY_005055, PHSY_005085, PHSY_005127, PHSY_005199, PHSY_005200, PHSY_006027, PHSY_006135, PHSY_006016, PHSY_006292, PHSY_006293, PHSY_006383, PHSY_006615, PHSY_006551, PHSY_006561, PHSY_006554, PHSY_006614, PHSY_006838, PHSY_007115, PHSY_007043, PHSY_003920, PHSY_007380, PHSY_004309, PHSY_004504, PHSY_004800, PHSY_006224, PHSY_007011
